EHD1: predicted functional interactions
Reactome functional interaction network. Organism: Homo sapiens.

EHD1 has a predicted functional interaction (classifier score) with ANKFY1 (0.91), AP2A1 (0.91), EHD2 (0.93), EHD3 (0.97), EHD4 (0.97), EPN1 (0.95), EPN3 (0.94), NUBP1 (0.88), RAB35 (0.90), SNAP29 (0.91), VPS26A (0.91).